Inositol phosphate metabolism - Rhodopseudomonas palustris BisB18
KEGG pathway rpc00562
Organism: Rhodopseudomonas palustris BisB18 (Prokaryotes > Bacteria > Alphaproteobacteria > Rhodopseudomonas)
Genes are placed on KEGG's reference pathway by orthology. The organism may not use every step.
Class: Metabolism > Carbohydrate metabolism

Reactions
1D-myo-Inositol 3-phosphate => myo-Inositol. 1D-myo-Inositol 3-phosphate + H2O <=> myo-Inositol + Orthophosphate (R01187, EC 3.1.3.25). Catalysed by myo-inositol-1(or 4)-monophosphatase: RPC_4707, RPC_4776.
Inositol 1-phosphate => myo-Inositol. Inositol 1-phosphate + H2O <=> myo-Inositol + Orthophosphate (R01185, EC 3.1.3.25). Catalysed by myo-inositol-1(or 4)-monophosphatase: RPC_4707, RPC_4776.
3-Oxopropanoate => Acetyl-CoA. 3-Oxopropanoate + CoA + NAD+ <=> Acetyl-CoA + CO2 + NADH + H+ (R00705, EC 1.2.1.18, 1.2.1.27). Catalysed by malonate-semialdehyde dehydrogenase (acetylating) / methylmalonate-semialdehyde dehydrogenase: RPC_3095.
3-Oxopropanoate => Acetyl-CoA. 3-Oxopropanoate + CoA + NADP+ <=> Acetyl-CoA + CO2 + NADPH + H+ (R00706, EC 1.2.1.18). Catalysed by malonate-semialdehyde dehydrogenase (acetylating) / methylmalonate-semialdehyde dehydrogenase: RPC_3095.
Glycerone phosphate => D-Glyceraldehyde 3-phosphate. D-Glyceraldehyde 3-phosphate <=> Glycerone phosphate (R01015, EC 5.3.1.1). Catalysed by triosephosphate isomerase (TIM): RPC_2471.
myo-Inositol 4-phosphate => myo-Inositol. myo-Inositol 4-phosphate + H2O <=> myo-Inositol + Orthophosphate (R01186, EC 3.1.3.25). Catalysed by myo-inositol-1(or 4)-monophosphatase: RPC_4707, RPC_4776.

Compounds on the reference map, across all species
Acetyl-CoA; D-Glucose 6-phosphate; Glycerone phosphate; D-Glyceraldehyde 3-phosphate; myo-Inositol; D-Glucuronate; 3-Oxopropanoate; D-Tagaturonate; 1,2-Diacyl-sn-glycerol; 2,4,6/3,5-Pentahydroxycyclohexanone; Inositol 1-phosphate; 1-Phosphatidyl-D-myo-inositol; Phytic acid; 1D-myo-Inositol 1,4-bisphosphate; 1D-myo-Inositol 1,3,4-trisphosphate; D-myo-Inositol 1,4,5-trisphosphate; 1D-myo-Inositol 1,3,4,5-tetrakisphosphate; 1-Phosphatidyl-1D-myo-inositol 4-phosphate; 1D-myo-Inositol 1,3,4,5,6-pentakisphosphate; myo-Inositol 4-phosphate; D-Bornesitol; L-Bornesitol; 1D-myo-Inositol 3-phosphate; D-myo-Inositol 1,3-bisphosphate; D-myo-Inositol 3,4-bisphosphate; 3D-3,5/4-Trihydroxycyclohexane-1,2-dione; 1D-myo-Inositol 1,3,4,6-tetrakisphosphate; 1D-myo-Inositol 3,4,5,6-tetrakisphosphate; 1-Phosphatidyl-1D-myo-inositol 3-phosphate; D-myo-Inositol 1,2,4,5,6-pentakisphosphate; Inositol 1,2,3,5,6-pentakisphosphate; 1-Phosphatidyl-D-myo-inositol 4,5-bisphosphate; Phosphatidylinositol-3,4,5-trisphosphate; scyllo-Inositol; 2-Deoxy-5-keto-D-gluconic acid; 2-Deoxy-5-keto-D-gluconic acid 6-phosphate; 1-Phosphatidyl-1D-myo-inositol 3,4-bisphosphate; 1D-myo-Inositol 1,4,5,6-tetrakisphosphate; 1-Phosphatidyl-1D-myo-inositol 3,5-bisphosphate; 1-Phosphatidyl-1D-myo-inositol 5-phosphate; 5-Deoxy-D-glucuronate; CDP-1L-myo-inositol; Bis(1L-myo-inositol)-3,1'-phosphate 1-phosphate; 1D-chiro-Inositol; 1-Keto-D-chiro-inositol; 3-Dehydro-scyllo-inosose; 5-Dehydro-L-gluconate

Related pathways
Glycolysis / Gluconeogenesis; Citrate cycle (TCA cycle); Pentose and glucuronate interconversions; Glycerophospholipid metabolism
